Pathway: Pancreatic secretion - Myotis yumanensis (Yuma myotis)
KEGG pathway myum04972
Organism: Myotis yumanensis (Yuma myotis) (Eukaryotes > Animals > Mammals > Chiroptera)
Genes are placed on KEGG's reference pathway by orthology. The organism may not use every step.
Class: Organismal Systems > Digestive system

Interactions and regulation (reference wiring, genes placed by orthology):
Acetylcholine activates CHRM3.
CHRM3 activates 139021168 [GNAQ].
139021168 [GNAQ] activates PLCB4 group (PLCB4, PLCB1, PLCB2, PLCB3).
PLCB4 group activates Diacylglycerol and D-myo-Inositol 1,4,5-trisphosphate.
Diacylglycerol activates PRKCA/PRKCB/PRKCG.
D-myo-Inositol 1,4,5-trisphosphate activates ITPR1/ITPR2/ITPR3.
CCK is linked to CCKAR (relation type not given).
CCKAR activates 139021168 [GNAQ].
CCKAR indirectly activates CD38/BST1.
CD38/BST1 activates Cyclic ADP-ribose and Nicotinic acid adenine dinucleotide phosphate.
Cyclic ADP-ribose activates RYR2.
Nicotinic acid adenine dinucleotide phosphate activates TPCN2.
Calcium cation acts indirectly on KCNQ1.
Calcium cation activates CLCA1 group (CLCA1, CLCA2, 139001289 [CLCA3_4], 139003521 [CLCA3_4]) and KCNMA1.
Calcium cation activates RYR2.
SCTR activates GNAS/139013592 [GNAS].
GNAS/139013592 [GNAS] activates ADCY1 group (ADCY1, ADCY2, ADCY3, ADCY4, ADCY5, ADCY6, ADCY7, ADCY8, ADCY9).
ADCY1 group activates 3',5'-Cyclic AMP.
3',5'-Cyclic AMP indirectly activates KCNMA1 and CFTR.

Genes:
PLA2G12A (138992165): secretory phospholipase A2 [K01047; EC 3.1.1.4]
PLA2G3 (138997794): secretory phospholipase A2 [K01047; EC 3.1.1.4]
PLA2G1B (138997919): secretory phospholipase A2 [K01047; EC 3.1.1.4]
139001643: secretory phospholipase A2 [K01047; EC 3.1.1.4]
PLA2G2E (139001644): secretory phospholipase A2 [K01047; EC 3.1.1.4]
139001645: secretory phospholipase A2 [K01047; EC 3.1.1.4]
139001646: secretory phospholipase A2 [K01047; EC 3.1.1.4]
PLA2G5 (139001647): secretory phospholipase A2 [K01047; EC 3.1.1.4]
PLA2G2D (139001649): secretory phospholipase A2 [K01047; EC 3.1.1.4]
PLA2G2F (139001650): secretory phospholipase A2 [K01047; EC 3.1.1.4]
139002945: secretory phospholipase A2 [K01047; EC 3.1.1.4]
PLA2G2C (139002947): secretory phospholipase A2 [K01047; EC 3.1.1.4]
139009469: secretory phospholipase A2 [K01047; EC 3.1.1.4]
PLA2G12B (139022014): secretory phospholipase A2 [K01047; EC 3.1.1.4]
138996383: alpha-amylase [K01176; EC 3.2.1.1]
CD38 (138997444): ADP-ribosyl cyclase/cyclic ADP-ribose hydrolase 1 isoform X1 [K01242; EC 3.2.2.6, 2.4.99.20]
CPB1 (139003729): carboxypeptidase B [K01291; EC 3.4.17.2]
CPA2 (139016197): carboxypeptidase A2 [K01298; EC 3.4.17.15]
CPB2 (139006665): carboxypeptidase B2 [K01300; EC 3.4.17.20]
139016271: trypsin [K01312; EC 3.4.21.4]
PRSS2 (139016273): trypsin [K01312; EC 3.4.21.4]
139002966: pancreatic endopeptidase E [K01345; EC 3.4.21.70]
139002901: pancreatic elastase II [K01346; EC 3.4.21.71]
FXYD2 (139017549): sodium/potassium-transporting ATPase subunit gamma (FXYD domain-containing ion transport regulator 2) [K01538]
ATP1A1 (138995867): sodium/potassium-transporting ATPase subunit alpha [K01539; EC 7.2.2.13]
138996038: sodium/potassium-transporting ATPase subunit alpha [K01539; EC 7.2.2.13]
ATP1A4 (138996348): sodium/potassium-transporting ATPase subunit alpha [K01539; EC 7.2.2.13]
ATP1A3 (138996712): sodium/potassium-transporting ATPase subunit alpha [K01539; EC 7.2.2.13]
ATP1B2 (138994118): sodium/potassium-transporting ATPase subunit beta [K01540]
ATP1B1 (138996013): sodium/potassium-transporting ATPase subunit beta [K01540]
ATP1B3 (139022403): sodium/potassium-transporting ATPase subunit beta [K01540]
PRKCA (138993756): (RefSeq) protein kinase C alpha type isoform X1 [K02677; EC 2.7.11.13]
CHRM3 (138999172): muscarinic acetylcholine receptor M3 [K04131]
CCKAR (138997011): cholecystokinin A receptor [K04194]
RAP1A (138995790): Ras-related protein Rap-1A [K04353]
RAC1 (139010182): (RefSeq) ras-related C3 botulinum toxin substrate 1 isoform X1 [K04392]
RHOA (138992454): (RefSeq) transforming protein RhoA [K04513]
139017424: transforming protein RhoA-like isoform X1 [K04513]
SCTR (139015744): secretin receptor [K04588]
GNAS (139013590): guanine nucleotide-binding protein G(s) subunit alpha [K04632]
139013592: guanine nucleotide-binding protein G(s) subunit alpha [K04632]
139021168: guanine nucleotide-binding protein G(q) subunit alpha [K04634]
KCNQ1 (139018555): potassium voltage-gated channel KQT-like subfamily member 1 [K04926]
KCNMA1 (139022204): potassium large conductance calcium-activated channel subfamily M alpha member 1 [K04936]
ITPR1 (138992530): inositol 1,4,5-triphosphate receptor type 1 [K04958]
ITPR2 (139007261): inositol 1,4,5-triphosphate receptor type 2 [K04959]
ITPR3 (139012611): inositol 1,4,5-triphosphate receptor type 3 [K04960]
RYR2 (138999228): ryanodine receptor 2 [K04962]
TRPC1 (139003714): transient receptor potential cation channel subfamily C member 1 [K04964]
CLCA1 (139003518): calcium-activated chloride channel regulator 1 [K05027]
CLCA2 (139001873): calcium-activated chloride channel regulator 2 [K05028]
139001289: calcium-activated chloride channel regulator 4-like [K05030]
139003521: calcium-activated chloride channel regulator 4-like [K05030]
CFTR (139016151): cystic fibrosis transmembrane conductance regulator [K05031; EC 5.6.1.6]
CCK (138992323): cholecystokinin [K05226]
SLC9A1 (139003055): solute carrier family 9 (sodium/hydrogen exchanger), member 1 [K05742]
ATP2B4 (138995905): P-type Ca2+ transporter type 2B [K05850; EC 7.2.2.10]
138998788: P-type Ca2+ transporter type 2B [K05850; EC 7.2.2.10]
ATP2B1 (139006862): P-type Ca2+ transporter type 2B [K05850; EC 7.2.2.10]
ATP2B2 (139022451): P-type Ca2+ transporter type 2B [K05850; EC 7.2.2.10]
ATP2A3 (138994953): P-type Ca2+ transporter type 2A [K05853; EC 7.2.2.10]
ATP2A2 (138998004): P-type Ca2+ transporter type 2A [K05853; EC 7.2.2.10]
ATP2A1 (139009262): P-type Ca2+ transporter type 2A [K05853; EC 7.2.2.10]
PLCB4 (139013699): (RefSeq) 1-phosphatidylinositol 4,5-bisphosphate phosphodiesterase beta-4 isoform X1 [K05858; EC 3.1.4.11]
PLCB1 (139013700): (RefSeq) 1-phosphatidylinositol 4,5-bisphosphate phosphodiesterase beta-1 isoform X1 [K05858; EC 3.1.4.11]
PLCB2 (139017029): (RefSeq) 1-phosphatidylinositol 4,5-bisphosphate phosphodiesterase beta-2 isoform X1 [K05858; EC 3.1.4.11]
PLCB3 (139018698): (RefSeq) 1-phosphatidylinositol 4,5-bisphosphate phosphodiesterase beta-3 isoform X1 [K05858; EC 3.1.4.11]
139005586: Ras-related protein Rap-1B [K07836]
RAP1B (139006931): Ras-related protein Rap-1B [K07836]
RAB3D (139010957): (RefSeq) ras-related protein Rab-3D [K07884]
RAB27B (139013888): (RefSeq) ras-related protein Rab-27B [K07886]
RAB8A (139011074): (RefSeq) ras-related protein Rab-8A [K07901]
RAB11A (139013990): (RefSeq) ras-related protein Rab-11A [K07904]
ADCY1 (139016597): adenylate cyclase 1 [K08041; EC 4.6.1.1]
ADCY2 (139008573): adenylate cyclase 2 [K08042; EC 4.6.1.1]
ADCY3 (139019732): adenylate cyclase 3 [K08043; EC 4.6.1.1]
ADCY4 (139018554): adenylate cyclase 4 [K08044; EC 4.6.1.1]
ADCY5 (139003913): adenylate cyclase 5 [K08045; EC 4.6.1.1]
ADCY6 (139007180): adenylate cyclase 6 [K08046; EC 4.6.1.1]
ADCY7 (138997007): adenylate cyclase 7 [K08047; EC 4.6.1.1]
ADCY8 (138993237): adenylate cyclase 8 [K08048; EC 4.6.1.1]
ADCY9 (139009105): adenylate cyclase 9 [K08049; EC 4.6.1.1]
CPA1 (139016859): carboxypeptidase A1 [K08779; EC 3.4.17.1]
CPA3 (139002049): carboxypeptidase A3 [K08780; EC 3.4.17.1]
CTRL (138997024): chymotrypsin-like protease [K09632; EC 3.4.21.-]
SLC12A2 (139008856): solute carrier family 12 (sodium/potassium/chloride transporter), member 2 [K10951]
SLC4A4 (138994931): solute carrier family 4 (sodium bicarbonate cotransporter), member 4 [K13575]
SLC4A2 (139016072): solute carrier family 4 (anion exchanger), member 2 [K13855]
139021709: pancreatic triacylglycerol lipase [K14073; EC 3.1.1.3]
139021708: pancreatic lipase-related protein 1 [K14074; EC 3.1.1.3]
139021424: pancreatic lipase-related protein 2-like isoform X1 [K14075; EC 3.1.1.3]
139021429: pancreatic lipase-related protein 2-like [K14075; EC 3.1.1.3]
139021430: pancreatic lipase-related protein 2-like [K14075; EC 3.1.1.3]
TPCN2 (139018838): two pore calcium channel protein 2 [K14077]
BST1 (139007526): ADP-ribosyl cyclase 2 [K18152; EC 3.2.2.6, 2.4.99.20]
CA2 (138992895): carbonic anhydrase 2 [K18245; EC 4.2.1.1]
PRKCB (139009377): classical protein kinase C beta type [K19662; EC 2.7.11.13]
PRKCG (138999683): classical protein kinase C gamma type [K19663; EC 2.7.11.13]
